Sphingolipid metabolism - Ligilactobacillus animalis
KEGG pathway lani00600
Organism: Ligilactobacillus animalis (Prokaryotes > Bacteria > Bacilli > Ligilactobacillus)
The steps and any description are KEGG's general ones. This genome's genes are matched to them by orthology.
Only part of this genome's gene assignments is listed here.
Class: Metabolism > Lipid metabolism

Reactions:
  Digalactosylceramide => Galactosylceramide. Digalactosylceramide + H2O <=> Galactosylceramide + D-Galactose (R04019, EC 3.2.1.22). Catalysed by alpha-galactosidase: FAX13_03155.
  alpha-D-Galactosyl-(1->4)-beta-D-galactosyl-(1->4)-beta-D-glucosyl-(1<->1)-ceramide => Lactosylceramide. alpha-D-Galactosyl-(1->4)-beta-D-galactosyl-(1->4)-beta-D-glucosyl-(1<->1)-ceramide + H2O <=> D-Galactose + Lactosylceramide (R03618, EC 3.2.1.22). Catalysed by alpha-galactosidase: FAX13_03155.
